Organism: Aurantiacibacter luteus. Proteins placed by automatic annotation (unreviewed entries).

Sub-pathway: L-cysteine from L-serine
Step 2 of 2: cysteine synthase (EC 2.5.1.47). Genes: AAW00_03570 (A0A0G9MXU1)
  O-acetyl-L-serine + hydrogen sulfide = L-cysteine + acetate [RHEA:14829]

Pathway: L-cysteine biosynthesis (amino-acid biosynthesis) in Aurantiacibacter luteus.
